Polypeptide chain elongation in Novipirellula galeiformis

Class: Protein biosynthesis. Proteins placed by automatic annotation (unreviewed entries).

Other members. Genes: efp (Pla52o_47380, A0A5C6C6H5)
